Protoporphyrin-IX biosynthesis in Flavobacterium arcticum

Class: Porphyrin-containing compound metabolism. Proteins placed by automatic annotation (unreviewed entries).

Sub-pathway: 5-aminolevulinate from L-glutamyl-tRNA(Glu)
Step 1 of 2: glutamyl-tRNA reductase (EC 1.2.1.70). Genes: hemA (DVK85_05735, A0A345HB00)
  (S)-4-amino-5-oxopentanoate + tRNA(Glu) + NADP(+) = L-glutamyl-tRNA(Glu) + NADPH + H(+) [RHEA:12344]
Step 2 of 2: glutamate-1-semialdehyde 2,1-aminomutase (EC 5.4.3.8). Genes: hemL (DVK85_00925, A0A345H8F8)
  (S)-4-amino-5-oxopentanoate = 5-aminolevulinate [RHEA:14265]

Sub-pathway: coproporphyrinogen-III from 5-aminolevulinate
Step 1 of 4: porphobilinogen synthase (EC 4.2.1.24). Genes: DVK85_05700 (A0A345HAZ4)
  2 5-aminolevulinate = porphobilinogen + 2 H2O + H(+) [RHEA:24064]
Step 4 of 4: uroporphyrinogen decarboxylase (EC 4.1.1.37). Genes: hemE (DVK85_05710, A0A345HAZ6)
  uroporphyrinogen III + 4 H(+) = coproporphyrinogen III + 4 CO2 [RHEA:19865]

Sub-pathway: protoporphyrinogen-IX from coproporphyrinogen-III (AdoMet route)
Step 1 of 1: coproporphyrinogen dehydrogenase (EC 1.3.98.3). Genes: hemN (DVK85_01040, A0A345HF33)
  coproporphyrinogen III + 2 S-adenosyl-L-methionine = protoporphyrinogen IX + 2 5'-deoxyadenosine + 2 L-methionine + 2 CO2 [RHEA:15425]

Sub-pathway: protoporphyrin-IX from protoporphyrinogen-IX
Step 1 of 1. Genes: DVK85_05755 (A0A345HB04)
  protoporphyrinogen IX + 3 A = protoporphyrin IX + 3 AH2 [RHEA:62000]
